Clusters of the STRING functional association network
Organism: Cucumis sativus
Each line gives the genes, then the name.

HMA4, HMA5.1, Csa_7G012930, Csa_7G060180, Csa_7G048100, Csa_6G147620, Csa_6G425800, Csa_6G382360, Csa_6G361380, Csa_5G571510, Csa_5G600930, Csa_4G052700, Csa_5G586580, Csa_4G107510, Csa_4G107495, HMA5.2, Csa_4G648020, Csa_4G108510, Csa_3G047760, Csa_3G150040, Csa_3G185150, Csa_3G250890, Csa_3G231930, Csa_3G228350, Csa_3G646530, Csa_2G005300, Csa_2G030630, Csa_2G060450, Csa_2G270810, Csa_2G279210, Csa_2G402060, Csa_2G433360, PDR12, Csa_1G570180, Csa_1G384030, Csa_1G527920 -> Mixed, incl. Heavy metal-associated domain, HMA, and Magnesium transporter NIPA
HMA5.1, Csa_7G012930, Csa_7G060180, Csa_7G048100, Csa_6G147620, Csa_6G425800, Csa_6G382360, Csa_6G361380, Csa_5G571510, Csa_5G600930, Csa_4G052700, Csa_4G107510, Csa_4G107495, HMA5.2, Csa_4G648020, Csa_4G108510, Csa_3G047760, Csa_3G150040, Csa_3G185150, Csa_3G231930, Csa_2G005300, Csa_2G030630, Csa_2G270810, Csa_2G279210, Csa_2G433360, Csa_1G570180, Csa_1G384030, Csa_1G527920 -> Copper ion transport, and Ion influx/efflux at host-pathogen interface
HMA5.1, Csa_7G060180, Csa_7G048100, Csa_6G147620, Csa_6G361380, Csa_5G571510, Csa_5G600930, Csa_4G107510, Csa_4G107495, HMA5.2, Csa_4G648020, Csa_4G108510, Csa_3G185150, Csa_3G231930, Csa_2G005300, Csa_2G030630, Csa_2G279210, Csa_2G433360, Csa_1G570180, Csa_1G384030, Csa_1G527920 -> P-type monovalent copper transporter activity, and Heavy-metal-associated domain
HMA5.1, Csa_7G048100, Csa_6G361380, Csa_5G571510, Csa_4G107510, Csa_4G107495, HMA5.2, Csa_4G648020, Csa_4G108510, Csa_3G231930, Csa_2G005300, Csa_2G279210, Csa_2G433360, Csa_1G570180, Csa_1G384030 -> Mixed, incl. P-type monovalent copper transporter activity, and Protein SODIUM POTASSIUM ROOT DEFECTIVE 1-3/ATX1
HMA5.1, Csa_6G361380, Csa_5G571510, HMA5.2, Csa_4G648020, Csa_2G005300, Csa_2G279210, Csa_2G433360, Csa_1G570180, Csa_1G384030 -> P-type ATPase, subfamily IB, and Protein SODIUM POTASSIUM ROOT DEFECTIVE 1-3/ATX1
Csa_4G648020, Csa_2G005300, Csa_2G279210, Csa_1G570180, Csa_1G384030 -> Protein SODIUM POTASSIUM ROOT DEFECTIVE 1-3/ATX1, and P-type ATPase, subfamily IB
Csa_7G048100, Csa_4G107510, Csa_4G107495, Csa_4G108510, Csa_3G231930 -> P-type divalent copper transporter activity, and Heavy metal binding protein HIPP-like
Csa_7G012930, Csa_6G425800, Csa_4G052700, Csa_3G047760, Csa_2G270810 -> Cytochrome C biogenesis protein transmembrane region , and Protein FAM210A/B-like
Csa_5G586580, Csa_3G250890, Csa_3G228350, Csa_2G060450, Csa_2G402060 -> Magnesium transporter NIPA, and P-type zinc transporter activity
MTP6, Csa_7G447820, Csa_6G136000, MTP, Csa_6G382880, Csa_5G175770, Csa_5G179780, Csa_5G146870, Csa_5G161910, Csa_5G257690, Csa_4G337250, Csa_4G290820, Csa_3G183380, Csa_3G702630, MTP5, Csa_3G714870, Csa_3G829120, Csa_2G058620, Csa_2G035420, Csa_2G351690, Csa_2G277630, Csa_2G423700, Csa_1G560690, Csa_1G604090, Csa_1G707110, MTP8 -> Mixed, incl. Cation efflux family, and Zinc/iron permease
MTP6, Csa_7G447820, Csa_6G136000, MTP, Csa_5G179780, Csa_5G161910, Csa_5G257690, Csa_4G337250, Csa_4G290820, Csa_3G702630, MTP5, Csa_3G829120, Csa_2G058620, Csa_2G035420, Csa_2G351690, Csa_2G277630, Csa_2G423700, Csa_1G604090, Csa_1G707110, MTP8 -> Cation efflux family, and Zinc/iron permease
MTP6, Csa_7G447820, Csa_6G136000, Csa_5G257690, Csa_4G337250, Csa_4G290820, MTP5, Csa_3G829120, Csa_2G351690, Csa_2G423700, Csa_1G707110 -> Zinc ion transport, and Dimerisation domain of Zinc Transporter
MTP6, Csa_7G447820, Csa_5G257690, Csa_4G290820, MTP5, Csa_3G829120 -> Cellular zinc ion homeostasis, and Cation efflux family
Csa_5G179780, Csa_5G161910, Csa_2G035420, Csa_1G604090, MTP8 -> Cation efflux protein, cytoplasmic domain superfamily, and L-lactate dehydrogenase activity
Csa_6G382880, Csa_5G175770, Csa_5G146870, Csa_3G183380, Csa_3G714870, Csa_1G560690 -> Ferric-chelate reductase (NADH) activity, and NRAMP family
Csa_7G016610, Csa_7G162560, Csa_7G375760, Csa_7G450700, Csa_6G046410, Csa_6G404150, Csa_6G406550, Csa_6G410050, Csa_6G432800, Csa_6G520310, Csa_5G146860, Csa_6G521600, Csa_6G490260, Csa_5G576800, Csa_5G115170, Csa_5G623520, Csa_5G576810, Csa_4G017120, Csa_5G611670, Csa_4G292440, Csa_4G000950, Csa_4G292450, Csa_4G642390, Csa_4G417510, Csa_4G639080, Csa_4G308610, Csa_4G642530, Csa_3G062610, Csa_3G073880, Csa_3G134630, Csa_3G298060, Csa_3G809960, Csa_3G734240, Csa_2G021700, Csa_2G000890, Csa_2G171830, Csa_2G359960, Csa_2G285360, Csa_1G011490, Csa_1G373510, Csa_1G001280, Csa_1G423330, Csa_1G527890, Csa_1G185100, Csa_1G574940, Csa_1G423090, Csa_1G690355, Csa_1G533580 -> Protein targeting to mitochondrion, and Porin, eukaryotic type
Csa_6G052090, Csa_6G001780, Csa_6G237610, Csa_6G108520, Csa_6G366510, Csa_6G075120, Csa_6G151690, Csa_6G092580, Csa_6G376230, Csa_6G503870, Csa_5G139620, Csa_5G435080, Csa_4G001820, Csa_5G608290, Csa_5G622710, Csa_4G043930, Csa_4G363450, Csa_4G419600, Csa_4G651820, Csa_4G653440, Csa_4G628350, Csa_4G653430, Csa_3G182780, Csa_3G225330, Csa_3G120400, Csa_3G199640, Csa_2G011580, Csa_3G740190, Csa_3G876010, Csa_2G011520, Csa_2G000700, Csa_2G009390, Csa_2G377990, Csa_2G225310, Csa_2G199910, Csa_2G361480, Csa_1G000610, Csa_2G375170, Csa_1G138280, Csa_1G188170, Csa_1G305770, Csa_1G569390, Csa_1G597070, Csa_1G652250, Csa_1G570160 -> Mixed, incl. Protein insertion into ER membrane, and ER membrane insertion complex
Csa_6G108520, Csa_6G366510, Csa_6G075120, Csa_6G151690, Csa_6G092580, Csa_6G376230, Csa_6G503870, Csa_5G435080, Csa_4G001820, Csa_5G608290, Csa_5G622710, Csa_4G363450, Csa_4G419600, Csa_4G651820, Csa_4G653440, Csa_4G628350, Csa_4G653430, Csa_3G182780, Csa_3G225330, Csa_3G199640, Csa_2G011580, Csa_3G740190, Csa_3G876010, Csa_2G009390, Csa_2G377990, Csa_2G225310, Csa_2G199910, Csa_2G361480, Csa_2G375170, Csa_1G138280, Csa_1G188170, Csa_1G305770, Csa_1G569390, Csa_1G597070, Csa_1G652250, Csa_1G570160 -> Mixed, incl. Protein insertion into ER membrane, and ER membrane insertion complex
Csa_6G108520, Csa_6G075120, Csa_6G151690, Csa_6G092580, Csa_6G376230, Csa_5G435080, Csa_5G608290, Csa_5G622710, Csa_4G363450, Csa_4G419600, Csa_4G651820, Csa_4G653440, Csa_4G653430, Csa_3G182780, Csa_3G199640, Csa_2G011580, Csa_3G740190, Csa_3G876010, Csa_2G009390, Csa_2G377990, Csa_2G361480, Csa_2G375170, Csa_1G188170, Csa_1G305770, Csa_1G569390, Csa_1G652250 -> Mixed, incl. Protein insertion into ER membrane, and ER membrane insertion complex
Csa_6G108520, Csa_6G075120, Csa_6G151690, Csa_6G092580, Csa_6G376230, Csa_5G435080, Csa_5G608290, Csa_5G622710, Csa_4G363450, Csa_4G653440, Csa_4G653430, Csa_3G182780, Csa_3G199640, Csa_2G009390 -> Insertion of tail-anchored proteins into the endoplasmic reticulum membrane, and Citrate transporter-like domain
Csa_6G092580, Csa_4G363450, Csa_4G653440, Csa_4G653430, Csa_2G009390 -> ER membrane insertion complex
Csa_7G162560, Csa_7G375760, Csa_7G450700, Csa_6G046410, Csa_6G404150, Csa_6G406550, Csa_6G410050, Csa_6G432800, Csa_5G146860, Csa_5G576800, Csa_5G623520, Csa_5G576810, Csa_4G017120, Csa_4G292440, Csa_4G292450, Csa_4G417510, Csa_4G642530, Csa_3G062610, Csa_3G073880, Csa_3G134630, Csa_3G298060, Csa_3G809960, Csa_3G734240, Csa_2G021700, Csa_2G000890, Csa_2G171830, Csa_2G285360, Csa_1G011490, Csa_1G001280, Csa_1G423330, Csa_1G527890, Csa_1G185100, Csa_1G574940, Csa_1G423090, Csa_1G690355, Csa_1G533580 -> Protein targeting to mitochondrion, and Porin, eukaryotic type
Csa_6G151690, Csa_5G435080, Csa_5G608290, Csa_3G182780, Csa_3G199640 -> Citrate transporter-like domain, and Suppression of apoptosis
Csa_7G162560, Csa_7G375760, Csa_7G450700, Csa_6G046410, Csa_6G432800, Csa_5G146860, Csa_5G576800, Csa_5G623520, Csa_5G576810, Csa_4G292450, Csa_4G417510, Csa_3G062610, Csa_3G073880, Csa_3G809960, Csa_3G734240, Csa_2G000890, Csa_1G011490, Csa_1G001280, Csa_1G527890, Csa_1G185100, Csa_1G574940, Csa_1G690355, Csa_1G533580 -> TIM23 mitochondrial import inner membrane translocase complex, and Tim10-like
Csa_4G419600, Csa_4G651820, Csa_2G011580, Csa_3G740190, Csa_3G876010, Csa_2G377990, Csa_2G375170, Csa_1G188170, Csa_1G569390, Csa_1G652250 -> EMC complex
Csa_4G651820, Csa_2G011580, Csa_2G375170, Csa_1G188170, Csa_1G569390 -> EMC complex
Csa_6G366510, Csa_4G001820, Csa_4G628350, Csa_3G225330, Csa_1G138280, Csa_1G597070, Csa_1G570160 -> Sodium/calcium exchanger protein, and Magnesium transporter MRS2-like
Csa_7G162560, Csa_7G450700, Csa_6G046410, Csa_5G576800, Csa_5G623520, Csa_5G576810, Csa_4G292450, Csa_3G073880, Csa_2G000890, Csa_1G011490, Csa_1G185100, Csa_1G574940, Csa_1G690355 -> TIM23 mitochondrial import inner membrane translocase complex
Csa_6G237610, Csa_5G139620, Csa_4G043930, Csa_3G120400, Csa_2G011520 -> Mitochondrial carrier protein Mtm1-like, and PITH domain
Csa_7G070800, Csa_6G009370, Csa_6G190420, Csa_5G070180, Csa_5G631550, Csa_4G107490, Csa_4G622840, Csa_4G627110, Csa_3G710800, Csa_3G653440, Csa_1G476010 -> Mixed, incl. Magnesium transporter MRS2-like, and Potassium transport
Csa_7G070800, Csa_5G070180, Csa_4G622840, Csa_4G627110, Csa_3G710800, Csa_1G476010 -> Mixed, incl. Magnesium transporter MRS2-like, and Solute:sodium symporter activity
Csa_6G009370, Csa_6G190420, Csa_5G631550, Csa_4G107490, Csa_3G653440 -> Mixed, incl. cGMP metabolic process, and LysM and putative peptidoglycan-binding domain-containing protein 1-4
Csa_7G162560, Csa_7G450700, Csa_6G046410, Csa_2G000890, Csa_1G574940, Csa_1G690355 -> TIM23 mitochondrial import inner membrane translocase complex
Csa_6G439950, Csa_5G033460, Csa_3G134670, Csa_2G171850, Csa_1G707650 -> Domain in TBC and LysM domain containing proteins, and Photosynthetic electron transport in photosystem I
Csa_7G030520, Csa_7G321560, Csa_7G049240, Csa_7G033290, Csa_7G447850, Csa_7G378400, Csa_6G046420, Csa_7G450730, Csa_6G135970, Csa_6G509670, Csa_6G495680, Csa_6G524080, Csa_5G550750, Csa_5G310810, Csa_5G608160, Csa_5G604040, Csa_4G094520, Csa_4G097120, Csa_4G192190, Csa_3G045090, Csa_3G045120, Csa_4G642520, Csa_3G045060, Csa_3G073910, Csa_3G144220, Csa_3G194410, Csa_3G653450, Csa_3G822500, Csa_3G609250, Csa_3G889810, Csa_2G034530, Csa_3G881800, Csa_2G109700, Csa_2G249260, Csa_2G034520, Csa_3G860320, Csa_2G062620, Csa_2G354610, Csa_2G011490, Csa_2G379210, Csa_2G116250, Csa_2G378540, Csa_2G365090, Csa_2G369070, Csa_1G042070, Csa_1G153520, Csa_1G561410, Csa_1G171040, Csa_1G045840, Csa_1G569110, Csa_1G171030, Csa_1G497310, Csa_1G651710, MTP4, CAX3 -> Mixed, incl. Translocase, and B3 domain-containing protein At2g31720-like
Csa_7G030520, Csa_7G321560, Csa_7G049240, Csa_7G033290, Csa_6G046420, Csa_7G450730, Csa_6G135970, Csa_6G524080, Csa_5G550750, Csa_5G608160, Csa_5G604040, Csa_4G192190, Csa_3G045090, Csa_3G045120, Csa_3G045060, Csa_3G073910, Csa_3G144220, Csa_3G194410, Csa_3G653450, Csa_3G609250, Csa_3G881800, Csa_2G109700, Csa_2G116250, Csa_2G378540, Csa_2G365090, Csa_1G042070, Csa_1G153520, Csa_1G171040, Csa_1G045840, Csa_1G569110, Csa_1G171030, Csa_1G497310, CAX3 -> Mixed, incl. ATPase-coupled intramembrane lipid transporter activity, and Proton export across plasma membrane
Csa_7G030520, Csa_7G321560, Csa_7G049240, Csa_7G033290, Csa_6G046420, Csa_7G450730, Csa_6G135970, Csa_6G524080, Csa_5G550750, Csa_5G608160, Csa_5G604040, Csa_4G192190, Csa_3G045120, Csa_3G045060, Csa_3G194410, Csa_3G653450, Csa_3G609250, Csa_3G881800, Csa_2G116250, Csa_2G378540, Csa_2G365090, Csa_1G042070, Csa_1G153520, Csa_1G171040, Csa_1G569110, Csa_1G171030, Csa_1G497310 -> Mixed, incl. ATPase-coupled intramembrane lipid transporter activity, and Proton export across plasma membrane
Csa_7G049240, Csa_7G033290, Csa_6G046420, Csa_7G450730, Csa_6G135970, Csa_6G524080, Csa_5G550750, Csa_5G608160, Csa_5G604040, Csa_3G045120, Csa_3G194410, Csa_3G653450, Csa_3G609250, Csa_3G881800, Csa_2G116250, Csa_2G378540, Csa_1G042070, Csa_1G153520, Csa_1G569110, Csa_1G171030, Csa_1G497310 -> Mixed, incl. ATPase-coupled intramembrane lipid transporter activity, and CDC50/LEM3 family
Csa_7G049240, Csa_7G033290, Csa_6G046420, Csa_7G450730, Csa_6G135970, Csa_6G524080, Csa_5G608160, Csa_5G604040, Csa_3G194410, Csa_3G653450, Csa_2G116250, Csa_2G378540, Csa_1G042070, Csa_1G569110, Csa_1G497310 -> ATPase-coupled intramembrane lipid transporter activity, and CDC50/LEM3 family
Csa_7G049240, Csa_7G450730, Csa_6G135970, Csa_6G524080, Csa_5G608160, Csa_5G604040, Csa_3G194410, Csa_3G653450, Csa_2G116250, Csa_1G042070 -> ATPase-coupled intramembrane lipid transporter activity, and CDC50/LEM3 family
